Organism: Rhodohalobacter mucosus. Proteins placed by automatic annotation (unreviewed entries).

Sub-pathway: menaquinol from 1,4-dihydroxy-2-naphthoate
Step 1 of 2: 1,4-dihydroxy-2-naphthoate polyprenyltransferase (EC 2.5.1.74). Genes: menA (DDZ15_06655, A0A316TUJ1)
  an all-trans-polyprenyl diphosphate + 1,4-dihydroxy-2-naphthoate + H(+) = a 2-demethylmenaquinol + CO2 + diphosphate [RHEA:26478]
Step 2 of 2: demethylmenaquinone methyltransferase (EC 2.1.1.163). Genes: menG (DDZ15_10605, A0A316TSF7)
  a 2-demethylmenaquinol + S-adenosyl-L-methionine = a menaquinol + S-adenosyl-L-homocysteine + H(+) [RHEA:42640]

Not placed at a step:
Member: 2-succinyl-5-enolpyruvyl-6-hydroxy-3-cyclohexene-1-carboxylic-acid synthase (EC 2.2.1.9). Genes: menD (DDZ15_06945, A0A316TWR0)
  isochorismate + 2-oxoglutarate + H(+) = 5-enolpyruvoyl-6-hydroxy-2-succinyl-cyclohex-3-ene-1-carboxylate + CO2 [RHEA:25593]
Member: 1,4-dihydroxy-2-naphthoyl-CoA synthase (EC 4.1.3.36). Genes: menB (DDZ15_06935, A0A316TRF7)
  2-succinylbenzoyl-CoA + H(+) = 1,4-dihydroxy-2-naphthoyl-CoA + H2O [RHEA:26562]

Pathway: menaquinone biosynthesis (quinol/quinone metabolism) in Rhodohalobacter mucosus.
